Glycerophospholipid metabolism in unclassified Alistipes (metagenomic species pangenome msp_0335)
Subsystem of Gut microbiome atlas model msp_0335, a genome-scale metabolic model of unclassified Alistipes (metagenomic species pangenome msp_0335). It holds 12 reactions.
The model file names no subsystems; reactions are grouped by the subsystem or pathway that their identifiers have in BiGG, VMH, KEGG or MetaCyc, so a group may be only a fragment of its pathway.

reaction | equation | compartment | EC | gene rule | PMID
rxn00758: sn-Glycero-3-phosphocholine glycerophosphohydrolase | H2O + Glycerophosphocholine -> Glycerol-3-phosphate + Choline | cytosol | 3.1.4.2, 3.1.4.46 | - | -
rxn00616: sn-Glycerol-3-phosphate:(acceptor) 2-oxidoreductase | FAD + Glycerol-3-phosphate <-> Glycerone-phosphate + FADH2 | cytosol | 1.1.99.5 | - | -
rxn00611: sn-Glycerol-3-phosphate:NAD+ 2-oxidoreductase | NADH + H+ + Glycerone-phosphate -> NAD + Glycerol-3-phosphate | cytosol | 1.1.1.8, 1.1.1.94, 1.1.1.261 | - | -
rxn00612: sn-Glycerol-3-phosphate:NADP+ 2-oxidoreductase | NADPH + H+ + Glycerone-phosphate -> NADP + Glycerol-3-phosphate | cytosol | 1.1.1.261, 1.1.1.94 | - | -
rxn01073: sn-Glycero-3-phosphoethanolamine glycerophosphohydrolase | H2O + Glycerophosphoethanolamine -> Glycerol-3-phosphate + Aminoethanol | cytosol | 3.1.4.2, 3.1.4.46 | - | -
rxn05964: Phosphatidylcholine cholinephosphohydrolase | H2O + Lecithin -> Phosphocholine + 1,2-Diacyl-sn-glycerol | cytosol | 3.1.4.3 | - | -
rxn06043: CTP:phosphatidate cytidyltransferase | CTP + 1,2-diacyl-sn-glycerol 3-phosphate <-> PPi + CDP-diacylglycerol | cytosol | 2.7.7.41 | - | -
rxn06080: Phosphatidylglycerophosphate phosphohydrolase | H2O + Phosphatidylglycerophosphate -> Phosphate + H+ + Phosphatidylglycerol | cytosol | 3.1.3.27 | - | -
rxn06079: Phosphatidylglycerol cholinephosphohydrolase | H2O + Phosphatidylglycerol -> Glycerol-3-phosphate + 1,2-Diacyl-sn-glycerol | cytosol | 3.1.4.3 | - | -
rxn07267: cardiolipin synthase | 2 Phosphatidylglycerol <-> Glycerol + Cardiolipin | cytosol | 2.7.8.- | - | -
rxn06090: Phsophatidyl-L-serine carboxy-lyase | H+ + ps_BS -> CO2 + Phosphatidylethanolamine | cytosol | 4.1.1.65 | - | -
rxn06087: Phosphatidylethanolamine cholinephosphohydrolase | H2O + H+ + Phosphatidylethanolamine -> Phosphoethanolamine + 1,2-Diacyl-sn-glycerol | cytosol | 3.1.4.3 | - | -